Pathway: Citrate cycle (TCA cycle) - Thiorhodovibrio winogradskyi
KEGG pathway twg00020
Organism: Thiorhodovibrio winogradskyi (Prokaryotes > Bacteria > other Gammaproteobacteria > Thiorhodovibrio)
Genes are placed on KEGG's reference pathway by orthology. The organism may not use every step.
Class: Metabolism > Carbohydrate metabolism

The citrate cycle (TCA cycle, Krebs cycle) is an important aerobic pathway for the final steps of the oxidation of carbohydrates and fatty acids. The cycle starts with acetyl-CoA, the activated form of acetate, derived from glycolysis and pyruvate oxidation for carbohydrates and from beta oxidation of fatty acids. The two-carbon acetyl group in acetyl-CoA is transferred to the four-carbon compound of oxaloacetate to form the six-carbon compound of citrate. In a series of reactions two carbons in citrate are oxidized to CO2 and the reaction pathway supplies NADH for use in the oxidative phosphorylation and other metabolic processes. The pathway also supplies important precursor metabolites including 2-oxoglutarate. At the end of the cycle the remaining four-carbon part is transformed back to oxaloacetate. According to the genome sequence data, many organisms seem to lack genes for the full cycle, but contain genes for specific segments.

Citrate cycle, first carbon oxidation, oxaloacetate => 2-oxoglutarate (module M00010, complete in this genome):
Step 1: Oxaloacetate + Acetyl-CoA <=> Citrate. Citrate + CoA <=> Acetyl-CoA + H2O + Oxaloacetate (R00351, EC 2.3.3.1, 2.3.3.5). Catalysed by citrate synthase: gltA (Thiowin_01502); 2-methylcitrate synthase: prpC (Thiowin_03047).
Step 2: Citrate <=> Isocitrate. Citrate <=> cis-Aconitate + H2O (R01325, EC 4.2.1.3). Catalysed by aconitate hydratase A / 2-methylisocitrate dehydratase: acnA (Thiowin_04240). Then: Isocitrate <=> cis-Aconitate + H2O (R01900, EC 4.2.1.3). Catalysed by aconitate hydratase A / 2-methylisocitrate dehydratase: acnA. Alternatively: Citrate <=> Isocitrate (R01324, EC 4.2.1.3). Catalysed by aconitate hydratase A / 2-methylisocitrate dehydratase: acnA.
Step 3: Isocitrate => 2-Oxoglutarate. Isocitrate + NADP+ <=> Oxalosuccinate + NADPH + H+ (R01899, EC 1.1.1.42). Catalysed by isocitrate dehydrogenase: icd (Thiowin_01731). Then: Oxalosuccinate <=> 2-Oxoglutarate + CO2 (R00268, EC 1.1.1.42). Catalysed by isocitrate dehydrogenase: icd. Alternatively: Isocitrate + NADP+ <=> 2-Oxoglutarate + CO2 + NADPH + H+ (R00267, EC 1.1.1.42). Catalysed by isocitrate dehydrogenase: icd.

Pyruvate oxidation, pyruvate => acetyl-CoA (module M00307, complete in this genome):
Step 1: Pyruvate + Thiamin diphosphate => 2-(alpha-Hydroxyethyl)thiamine diphosphate. Pyruvate + Thiamin diphosphate <=> 2-(alpha-Hydroxyethyl)thiamine diphosphate + CO2 (R00014, EC 1.2.4.1). Catalysed by pyruvate dehydrogenase E1 component: aceE (Thiowin_02973).
Step 2: 2-(alpha-Hydroxyethyl)thiamine diphosphate + Enzyme N6-(lipoyl)lysine <=> [Dihydrolipoyllysine-residue acetyltransferase] S-acetyldihydrolipoyllysine + Thiamin diphosphate (R03270, EC 1.2.4.1). Catalysed by pyruvate dehydrogenase E1 component: aceE.
Step 3: [Dihydrolipoyllysine-residue acetyltransferase] S-acetyldihydrolipoyllysine <=> Acetyl-CoA + Enzyme N6-(dihydrolipoyl)lysine. Acetyl-CoA + Enzyme N6-(dihydrolipoyl)lysine <=> CoA + [Dihydrolipoyllysine-residue acetyltransferase] S-acetyldihydrolipoyllysine (R02569, EC 2.3.1.12). Catalysed by pyruvate dehydrogenase E2 component (dihydrolipoyllysine-residue acetyltransferase): aceF_1 (Thiowin_02974).
* Alternative to steps 1-3: Pyruvate => Acetyl-CoA. Pyruvate + CoA + NAD+ <=> Acetyl-CoA + CO2 + NADH + H+ (R00209, EC 1.2.1.104). Catalysed by pyruvate dehydrogenase E1 component: aceE; dihydrolipoyl dehydrogenase: lpdA (Thiowin_02982), merA (Thiowin_03809); pyruvate dehydrogenase E2 component (dihydrolipoyllysine-residue acetyltransferase): aceF_1. Alternatively: 2 Reduced ferredoxin + Acetyl-CoA + CO2 + 2 H+ <=> 2 Oxidized ferredoxin + Pyruvate + CoA (R01196, EC 1.2.7.1, 1.2.7.11). Catalysed by pyruvate ferredoxin oxidoreductase beta subunit: porB_2 (Thiowin_01929); 2-oxoglutarate/2-oxoacid ferredoxin oxidoreductase subunit alpha: korA (Thiowin_00265); 2-oxoglutarate/2-oxoacid ferredoxin oxidoreductase subunit beta: korB (Thiowin_00266); pyruvate-ferredoxin/flavodoxin oxidoreductase: nifJ (Thiowin_02842). Alternatively: Pyruvate + CoA + Oxidized flavodoxin <=> Acetyl-CoA + CO2 + Reduced flavodoxin (R10866, EC 1.2.8.1). Catalysed by pyruvate-ferredoxin/flavodoxin oxidoreductase: nifJ.
Step 4: Enzyme N6-(dihydrolipoyl)lysine <=> Enzyme N6-(lipoyl)lysine. Enzyme N6-(dihydrolipoyl)lysine + NAD+ <=> Enzyme N6-(lipoyl)lysine + NADH + H+ (R07618, EC 1.8.1.4). Catalysed by dihydrolipoyl dehydrogenase: lpdA, merA.

Citrate cycle (TCA cycle, Krebs cycle) (module M00009, partly present):
Step 1: Acetyl-CoA + Oxaloacetate <=> Citrate. Reaction R00351 (gltA, prpC), as in step 1 of module M00010.
Step 2: Citrate <=> Isocitrate. Reaction R01325 (acnA), as in step 2 of module M00010. Then: Reaction R01900 (acnA), as in step 2 of module M00010. Alternatively: Reaction R01324 (acnA), as in step 2 of module M00010.
Step 3: Isocitrate => 2-Oxoglutarate. Reaction R01899 (icd), as in step 3 of module M00010. Then: Reaction R00268 (icd), as in step 3 of module M00010. Alternatively: Reaction R00267 (icd), as in step 3 of module M00010.
Step 4: 2-Oxoglutarate + Enzyme N6-(lipoyl)lysine => [Dihydrolipoyllysine-residue succinyltransferase] S-succinyldihydrolipoyllysine. 2-Oxoglutarate + Thiamin diphosphate <=> 3-Carboxy-1-hydroxypropyl-ThPP + CO2 (R00621, EC 1.2.4.2). Catalysed by 2-oxoglutarate dehydrogenase E1 component: sucA (Thiowin_02827). Then: 3-Carboxy-1-hydroxypropyl-ThPP + Enzyme N6-(lipoyl)lysine <=> [Dihydrolipoyllysine-residue succinyltransferase] S-succinyldihydrolipoyllysine + Thiamin diphosphate (R03316, EC 1.2.4.2). Catalysed by 2-oxoglutarate dehydrogenase E1 component: sucA. Alternatively: 2-Oxoglutarate + Enzyme N6-(lipoyl)lysine <=> [Dihydrolipoyllysine-residue succinyltransferase] S-succinyldihydrolipoyllysine + CO2 (R01700, EC 1.2.4.2). Catalysed by 2-oxoglutarate dehydrogenase E1 component: sucA.
Step 5: [Dihydrolipoyllysine-residue succinyltransferase] S-succinyldihydrolipoyllysine <=> Succinyl-CoA + Enzyme N6-(dihydrolipoyl)lysine. Succinyl-CoA + Enzyme N6-(dihydrolipoyl)lysine <=> CoA + [Dihydrolipoyllysine-residue succinyltransferase] S-succinyldihydrolipoyllysine (R02570, EC 2.3.1.61). Catalysed by 2-oxoglutarate dehydrogenase E2 component (dihydrolipoamide succinyltransferase): sucB (Thiowin_02828).
Step 6: Enzyme N6-(dihydrolipoyl)lysine <=> Enzyme N6-(lipoyl)lysine. Reaction R07618 (lpdA, merA), as in step 4 of module M00307.
* Alternative to steps 4-5: 2-Oxoglutarate <=> Succinyl-CoA. 2 Reduced ferredoxin + Succinyl-CoA + CO2 + 2 H+ <=> 2 Oxidized ferredoxin + 2-Oxoglutarate + CoA (R01197, EC 1.2.7.11, 1.2.7.3). Catalysed by 2-oxoglutarate/2-oxoacid ferredoxin oxidoreductase subunit alpha: korA; 2-oxoglutarate/2-oxoacid ferredoxin oxidoreductase subunit beta: korB.
Step 7: Succinyl-CoA <=> Succinate. ATP + Succinate + CoA <=> ADP + Orthophosphate + Succinyl-CoA (R00405, EC 6.2.1.5). Catalysed by succinyl-CoA synthetase alpha subunit: sucD (Thiowin_05000); succinyl-CoA synthetase beta subunit: sucC (Thiowin_05001).
Step 8: Succinate <=> Fumarate. Quinone + Succinate <=> Hydroquinone + Fumarate (R02164, EC 1.3.5.1). Catalysed by succinate dehydrogenase flavoprotein subunit: sdhA (Thiowin_01093), frdA (Thiowin_02200); succinate dehydrogenase iron-sulfur subunit: sdhB (Thiowin_01094), frdB (Thiowin_02199); succinate dehydrogenase cytochrome b subunit: sdhC_1 (Thiowin_01091), sdhC_2 (Thiowin_02201); succinate dehydrogenase membrane anchor subunit: sdhD (Thiowin_01092).
Step 9: Fumarate <=> (S)-Malate. (S)-Malate <=> Fumarate + H2O (R01082, EC 4.2.1.2). Catalysed by fumarate hydratase, class I: fumB (Thiowin_01540).
Step 10: (S)-Malate => Oxaloacetate. Reaction R00342 or R00361. No gene is listed for this step.

Further reactions:
* Oxaloacetate => Phosphoenolpyruvate. GTP + Oxaloacetate <=> GDP + Phosphoenolpyruvate + CO2 (R00431, EC 4.1.1.32). Catalysed by phosphoenolpyruvate carboxykinase (GTP): pckG (Thiowin_00974).
* Oxaloacetate => Phosphoenolpyruvate. ITP + Oxaloacetate <=> IDP + Phosphoenolpyruvate + CO2 (R00726, EC 4.1.1.32). Catalysed by phosphoenolpyruvate carboxykinase (GTP): pckG.

Modules complete in this genome:
* Citrate cycle, first carbon oxidation, oxaloacetate => 2-oxoglutarate (M00010)
* Gluconeogenesis, oxaloacetate => fructose-6P (M00003)
* Pyruvate oxidation, pyruvate => acetyl-CoA (M00307)
